Organism: Oryza meridionalis
Source: OmeridionalisCyc enzyme list, placed on PMN pathways by enzyme name (computationally predicted pathway/genome database)

Reaction steps:
1. coenzyme A + a [pyruvate dehydrogenase E2 protein] N6-S-acetyldihydrolipoyl-L-lysine => acetyl-CoA + a [pyruvate dehydrogenase E2 protein] N6-dihydrolipoyl-L-lysine (EC 2.3.1.12)
   enzyme: lipoate acetyltransferase, encoded by OMERI05G21640, OMERI02G09190, OMERI06G00260, OMERI12G03320, OMERI06G17070, OMERI01G03720, OMERI08G12850
   follows step 3
2. a [pyruvate dehydrogenase E2 protein] N6-dihydrolipoyl-L-lysine + NAD+ => a [pyruvate dehydrogenase E2 protein] N6-lipoyl-L-lysine + NADH + H+ (EC 1.8.1.4)
   enzyme: dihydrolipoamide dehydrogenase, encoded by OMERI01G12860, OMERI01G12210, OMERI05G03920, OMERI05G04130
3. pyruvate + a [pyruvate dehydrogenase E2 protein] N6-lipoyl-L-lysine + H+ => a [pyruvate dehydrogenase E2 protein] N6-S-acetyldihydrolipoyl-L-lysine + CO2 (EC 1.2.4.1)
   enzyme: pyruvate:[dihydrolipoyllysine-residue acetyltransferase]-lipoyllysine 2-oxidoreductase, encoded by OMERI06G10820, OMERI12G13700, OMERI06G13850, OMERI03G26050, OMERI04G00940, OMERI02G30610, OMERI09G11820

Genes (18): OMERI05G21640, OMERI02G09190, OMERI06G00260, OMERI12G03320, OMERI06G17070, OMERI01G03720, OMERI08G12850, OMERI01G12860, OMERI01G12210, OMERI05G03920, OMERI05G04130, OMERI06G10820, OMERI12G13700, OMERI06G13850, OMERI03G26050, OMERI04G00940, OMERI02G30610, OMERI09G11820

This is the pathway pyruvate decarboxylation to acetyl CoA

Identifier: PYRUVDEHYD-PWY
Synonyms: pyruvate dehydrogenase complex; acetyl-CoA biosynthesis I (pyruvate dehydrogenase complex); pyruvic acid decarboxylation to acetyl CoA; pyruvate dehydrogenase system
Pathway class: Acetyl-CoA Biosynthesis; Carboxylic Acid Degradation
Part of: superpathway of acetyl-CoA biosynthesis; superpathway of cytosolic glycolysis (plants), pyruvate dehydrogenase and TCA cycle
Linked pathways: pyruvate -> Glycolysis; acetyl-CoA -> TCA cycle
Evidence in the reference record: experimental

Summary (from the reference record of this pathway):
General Information: 2-Oxo acid dehydrogenase complexes convert 2-oxo acids to the corresponding acyl-CoA derivatives in an irreversible reaction. Five members of this family are known at present, including the pyruvate dehydrogenase complex, the 2-oxoglutarate dehydrogenase complex, the branched-chain α-keto acid dehydrogenase complex, the glycine dehydrogenase complex, and the acetoin dehydrogenase complex. The 2-oxo acid dehydrogenase complexes share a common structure. They consist of three main components, namely a 2-oxo acid dehydrogenase (E1), a dihydrolipoamide acyltransferase (E2), and dihydrolipoamide dehydrogenase (E3). Plants have two forms of pyruvate dehydrogenase complex, one in the plastid and the other in the mitochondrion. The two complexes have distinct physiological roles. The plastid pyruvate dehydrogenase complex provides the main acetyl-CoA source for de novo fatty acid biosynthesis (fatty acid biosynthesis initiation I). The mitochondrial complex provides acetyl-CoA for the TCA cycle II (plants and fungi) cycle and NADH for oxidative phosphorylation. Both complexes are feedback inhibited by acetyl-CoA and NADH. However the two complexes differ in other aspects of enzyme characteristics. The mitochondrial complex but not the plastid one is regulated by phosphorylation. The plastid complex requires higher Mg2+ concentration and more alkaline pH for maximal enzyme activity [PMID 12631264].
